One subsystem of EMBL GEMs Melghirimyces thermohalophilus DSM 45514, a genome-scale metabolic model of Melghirimyces thermohalophilus DSM 45514: 107 reactions and 40 genes.
The model file names no subsystems; reactions are grouped by the subsystem or pathway that their identifiers have in BiGG, VMH, KEGG or MetaCyc, so a group may be only a fragment of its pathway.

- 1,2-Diacyl-sn-glycerol (dihexadecanoyl, n-C16:0) [periplasm] => 1,2-Diacyl-sn-glycerol (dihexadecanoyl, n-C16:0) [cytosol]. 1,2 diacylglycerol transport via flipping (periplasm to cytoplasm, n-C16:0), no gene assigned.
- 1,2-Diacyl-sn-glycerol (dihexadec-9-enoyl, n-C16:1) [periplasm] => 1,2-Diacyl-sn-glycerol (dihexadec-9-enoyl, n-C16:1) [cytosol]. 1,2 diacylglycerol transport via flipping (periplasm to cytoplasm, n-C16:1), no gene assigned.
- 1,2-Diacyl-sn-glycerol (dioctadec-11-enoyl, n-C18:1) [periplasm] => 1,2-Diacyl-sn-glycerol (dioctadec-11-enoyl, n-C18:1) [cytosol]. 1,2 diacylglycerol transport via flipping (periplasm to cytoplasm, n-C18:1), no gene assigned.
- 2-dodecanoyl-sn-glycerol 3-phosphate [periplasm] => 2-dodecanoyl-sn-glycerol 3-phosphate [cytosol]. 2-Acyl-sn-glycero-3-phosphatidate (n-C12:0) transporter via facilitated diffusion (periplasm), no gene assigned.
- 2-tetradecanoyl-sn-glycerol 3-phosphate [periplasm] => 2-tetradecanoyl-sn-glycerol 3-phosphate [cytosol]. 2-Acyl-sn-glycero-3-phosphatidate (n-C14:0) transporter via facilitated diffusion (periplasm), no gene assigned.
- 2-Acyl-sn-glycero-3-phosphoethanolamine (n-C14:1) [periplasm] => 2-Acyl-sn-glycero-3-phosphoethanolamine (n-C14:1) [cytosol]. 2-Acyl-sn-glycero-3-phosphoethanolamine (n-C14:1) transporter via facilitated diffusion (periplasm), no gene assigned.
- 2-Acyl-sn-glycero-3-phosphoethanolamine (n-C16:1) [periplasm] => 2-Acyl-sn-glycero-3-phosphoethanolamine (n-C16:1) [cytosol]. 2-Acyl-sn-glycero-3-phosphoethanolamine (n-C16:1) transporter via facilitated diffusion (periplasm), no gene assigned.
- 2-Acyl-sn-glycero-3-phosphoethanolamine (n-C18:0) [periplasm] => 2-Acyl-sn-glycero-3-phosphoethanolamine (n-C18:0) [cytosol]. 2-Acyl-sn-glycero-3-phosphoethanolamine (n-C18:0) transporter via facilitated diffusion (periplasm), no gene assigned.
- 2-Acyl-sn-glycero-3-phosphoethanolamine (n-C18:1) [periplasm] => 2-Acyl-sn-glycero-3-phosphoethanolamine (n-C18:1) [cytosol]. 2-Acyl-sn-glycero-3-phosphoethanolamine (n-C18:1) transporter via facilitated diffusion (periplasm), no gene assigned.
- 2-Acyl-sn-glycero-3-phosphoglycerol (n-C14:1) [periplasm] => 2-Acyl-sn-glycero-3-phosphoglycerol (n-C14:1) [cytosol]. 2-Acyl-sn-glycero-3-phosphoglycerol (n-C14:1) transporter via facilitated diffusion (periplasm), no gene assigned.
- 2-Acyl-sn-glycero-3-phosphoglycerol (n-C16:0) [periplasm] => 2-Acyl-sn-glycero-3-phosphoglycerol (n-C16:0) [cytosol]. 2-Acyl-sn-glycero-3-phosphoglycerol (n-C16:0) transporter via facilitated diffusion (periplasm), no gene assigned.
- 2-Acyl-sn-glycero-3-phosphoglycerol (n-C16:1) [periplasm] => 2-Acyl-sn-glycero-3-phosphoglycerol (n-C16:1) [cytosol]. 2-Acyl-sn-glycero-3-phosphoglycerol (n-C16:1) transporter via facilitated diffusion (periplasm), no gene assigned.
- 2-Acyl-sn-glycero-3-phosphoglycerol (n-C18:0) [periplasm] => 2-Acyl-sn-glycero-3-phosphoglycerol (n-C18:0) [cytosol]. 2-Acyl-sn-glycero-3-phosphoglycerol (n-C18:0) transporter via facilitated diffusion (periplasm), no gene assigned.
- 2-Acyl-sn-glycero-3-phosphoglycerol (n-C18:1) [periplasm] => 2-Acyl-sn-glycero-3-phosphoglycerol (n-C18:1) [cytosol]. 2-Acyl-sn-glycero-3-phosphoglycerol (n-C18:1) transporter via facilitated diffusion (periplasm), no gene assigned.
- H+ [periplasm] + 2-Dehydro-D-gluconate [periplasm] => H+ [cytosol] + 2-Dehydro-D-gluconate [cytosol]. 2DHGLCNkt tpp, no gene assigned.
- H+ [periplasm] + 3,4-Dihydroxybenzoate [periplasm] <=> H+ [cytosol] + 3,4-Dihydroxybenzoate [cytosol]. 3,4DHBZ1t LPAREN pp RPAREN, no gene assigned.
- H+ [periplasm] + 3-Methylbutanoic acid [periplasm] => H+ [cytosol] + 3-Methylbutanoic acid [cytosol]. H+/Isovalerate symport (periplasm), encoded by WP_091567359.1 or WP_091570329.1.
- Sodium [periplasm] + 3-Methylbutanoic acid [periplasm] => Sodium [cytosol] + 3-Methylbutanoic acid [cytosol]. Na+/Isovalerate symport (periplasm), encoded by WP_091567359.1 or WP_091570329.1.
- H+ [periplasm] + 4-Hydroxybenzaldehyde [periplasm] => H+ [cytosol] + 4-Hydroxybenzaldehyde [cytosol]. 4-hydroxybenzoaldehyde transport in via proton symport  (periplasm), no gene assigned.
- H+ [periplasm] + 4-Hydroxyphenylacetate [periplasm] => H+ [cytosol] + 4-Hydroxyphenylacetate [cytosol]. 4 hydroxyphenylacetate transport in via proton symport periplasm, encoded by WP_091566836.1 or WP_091566897.1.
- Acetoacetate [periplasm] + H+ [periplasm] <=> Acetoacetate [cytosol] + H+ [cytosol]. Acetoacetate transport via proton symport  (periplasm), encoded by WP_091572505.1.
- Acetate [periplasm] + H+ [periplasm] <=> Acetate [cytosol] + H+ [cytosol]. Acetate reversible transport via proton symport (periplasm), encoded by WP_091567359.1 or WP_091570329.1.
- Acetate [periplasm] + Sodium [periplasm] <=> Acetate [cytosol] + Sodium [cytosol]. Na+/Acetate symport (periplasm), encoded by WP_091567359.1 or WP_091570329.1.
- Adenosine [periplasm] + H+ [periplasm] <=> Adenosine [cytosol] + H+ [cytosol]. Adenosine transport in via proton symport (periplasm), no gene assigned.
- ATP [cytosol] + H2O [cytosol] + D-Alanyl-D-alanine [periplasm] => ADP [cytosol] + D-Alanyl-D-alanine [cytosol] + H+ [cytosol] + Phosphate [cytosol]. D-alanyl-D-alanine (DalaDala) transport via ABC system (periplasm), encoded by (WP_091566431.1 and WP_091567860.1 and WP_091567866.1 and WP_091567868.1 and WP_091568255.1) or (WP_091567860.1 and WP_091567863.1 and WP_091567866.1 and WP_091567868.1 and WP_091568255.1).
- ATP [cytosol] + H2O [cytosol] + L-Arginine [periplasm] => ADP [cytosol] + L-Arginine [cytosol] + H+ [cytosol] + Phosphate [cytosol]. L-arginine transport via ABC system (periplasm) (EC 3.6.3.21), encoded by WP_091570184.1 and WP_091570186.1.
- Agmatine [cytosol] + L-Arginine [periplasm] <=> L-Arginine [cytosol] + Agmatine [periplasm]. Arginine/agmatine antiport (periplasm), no gene assigned.
- L-Asparagine [periplasm] + H+ [periplasm] <=> L-Asparagine [cytosol] + H+ [cytosol]. L-asparagine reversible transport via proton symport (periplasm), no gene assigned.
- L-Aspartate [periplasm] + H+ [periplasm] => L-Aspartate [cytosol] + H+ [cytosol]. L-aspartate transport in via proton symport (periplasm), encoded by WP_091571087.1.
- Butyrate (n-C4:0) [periplasm] + H+ [periplasm] <=> Butyrate (n-C4:0) [cytosol] + H+ [cytosol]. Butyrate transport via proton symport, reversible (periplasm), encoded by WP_091567359.1 or WP_091570329.1 or WP_091572505.1.
- Butyrate (n-C4:0) [periplasm] + Sodium [periplasm] => Butyrate (n-C4:0) [cytosol] + Sodium [cytosol]. Butyrate transport via sodium symport (periplasm), encoded by WP_091567359.1 or WP_091570329.1.
- H+ [periplasm] + Benzaldehyde [periplasm] => H+ [cytosol] + Benzaldehyde [cytosol]. Benzaldehyde transport in via proton symport (periplasm), no gene assigned.
- Catechol [periplasm] <=> Catechol [cytosol]. Catechol transport via diffusion   periplasm, no gene assigned.
- ATP [cytosol] + H2O [cytosol] + Cys-Gly [periplasm] => ADP [cytosol] + Cys-Gly [cytosol] + H+ [cytosol] + Phosphate [cytosol]. L-Cysteinylglycine (Cys-Gly) transport via ABC system (periplasm), encoded by (WP_091566431.1 and WP_091567860.1 and WP_091567866.1 and WP_091567868.1 and WP_091568255.1) or (WP_091567860.1 and WP_091567863.1 and WP_091567866.1 and WP_091567868.1 and WP_091568255.1).
- Choline [periplasm] + H+ [periplasm] => Choline [cytosol] + H+ [cytosol]. Choline transport via proton symport (periplasm), encoded by WP_091565262.1.
- D-Carnitine [periplasm] + H+ [periplasm] <=> D-Carnitine [cytosol] + H+ [cytosol]. D-carnitine outward transport (H+ antiport), encoded by WP_091566333.1 or WP_091572430.1.
- L-Carnitine [periplasm] + H+ [periplasm] <=> L-Carnitine [cytosol] + H+ [cytosol]. L-carnitine outward transport (H+ antiport), encoded by WP_091566333.1 or WP_091572430.1.
- Gamma-butyrobetaine [cytosol] + L-Carnitine [periplasm] => L-Carnitine [cytosol] + Gamma-butyrobetaine [periplasm]. Carnitine/butyrobetaine antiporter (periplasm), no gene assigned.
- ATP [cytosol] + H2O [cytosol] + Crotonobetaine [periplasm] => ADP [cytosol] + Crotonobetaine [cytosol] + H+ [cytosol] + Phosphate [cytosol]. Crotonobetaine transport via ABC system (periplasm), no gene assigned.
- Crotonobetaine [periplasm] + H+ [periplasm] <=> Crotonobetaine [cytosol] + H+ [cytosol]. Cronobetaine outward transport (H+ antiport), encoded by WP_091566333.1 or WP_091572430.1.
- Deoxyadenosine [periplasm] + H+ [periplasm] => Deoxyadenosine [cytosol] + H+ [cytosol]. Deoxyadenosine transport in via proton symport (periplasm), no gene assigned.
- D-Alanine [periplasm] + H+ [periplasm] => D-Alanine [cytosol] + H+ [cytosol]. D-alanine transport in via proton symport (periplasm), no gene assigned.
- H+ [periplasm] + D Arabinose [cytosol] => H+ [cytosol] + D Arabinose [periplasm]. D-arabinose transport via proton antiport (periplasm), encoded by WP_091570967.1.
- Fe2+ [cytosol] + H+ [periplasm] + Potassium [periplasm] => H+ [cytosol] + Potassium [cytosol] + Fe2+ [periplasm]. Iron(II) transport out via antiport (periplasm), no gene assigned.
- GTP [cytosol] + H2O [cytosol] + Fe3+ [periplasm] => Fe3+ [cytosol] + GDP [cytosol] + H+ [cytosol] + Phosphate [cytosol]. Iron (III) transport via ABC system (GTP) (periplasm), encoded by WP_091566666.1.
- D-Gluconate [periplasm] + H+ [periplasm] <=> D-Gluconate [cytosol] + H+ [cytosol]. D-gluconate transport via proton symport, reversible (periplasm), encoded by WP_091570932.1.
- D-Glucuronate [periplasm] + H+ [periplasm] <=> D-Glucuronate [cytosol] + H+ [cytosol]. D-glucuronate transport via proton symport, reversible (periplasm), encoded by WP_091567128.1 or WP_091570840.1.
- ATP [cytosol] + H2O [cytosol] + L-Glutamine [periplasm] => ADP [cytosol] + L-Glutamine [cytosol] + H+ [cytosol] + Phosphate [cytosol]. L-glutamine transport via ABC system (periplasm) (EC 3.6.3.21), encoded by WP_091570184.1 and WP_091570186.1.
- L-Glutamate [periplasm] + H+ [periplasm] <=> L-Glutamate [cytosol] + H+ [cytosol]. L-glutamate transport via proton symport, reversible (periplasm), encoded by WP_091571087.1.
- Glycine betaine [periplasm] + H+ [periplasm] => Glycine betaine [cytosol] + H+ [cytosol]. Glycine betaine transport via proton symport (periplasm), encoded by WP_091565262.1 or WP_091566333.1.
- Glycerol [cytosol] <=> Glycerol [periplasm]. Glycerol transport via channel (periplasm), encoded by WP_091565705.1 (can also be spontaneous).
- Glycine [periplasm] + H+ [periplasm] => Glycine [cytosol] + H+ [cytosol]. Glycine transport in via proton symport (periplasm), encoded by WP_091565262.1.
- Guanine [periplasm] <=> Guanine [cytosol]. Guanine transport via diffusion (periplasm), encoded by WP_091567934.1.
- H2O [periplasm] <=> H2O [cytosol]. H2O transport via diffusion (periplasm), spontaneous (no gene).
- Hydrogen sulfide [cytosol] => Hydrogen sulfide [periplasm]. H2s transport (periplasm), spontaneous (no gene).
- H+ [periplasm] + Hexanoate (n-C6:0) [periplasm] <=> H+ [cytosol] + Hexanoate (n-C6:0) [cytosol]. Hexanoate transport via proton symport, reversible (periplasm), encoded by WP_091572505.1.
- ATP [cytosol] + H2O [cytosol] + L-Histidine [periplasm] => ADP [cytosol] + H+ [cytosol] + L-Histidine [cytosol] + Phosphate [cytosol]. L-histidine transport via ABC system (periplasm) (EC 3.6.3.21), encoded by WP_091570184.1 and WP_091570186.1.
- H+ [periplasm] + L-Histidine [periplasm] <=> H+ [cytosol] + L-Histidine [cytosol]. L-histidine reversible transport via proton symport (periplasm), no gene assigned.
- Myo-Inositol [periplasm] + Sodium [periplasm] => Myo-Inositol [cytosol] + Sodium [cytosol]. Na+/myo-inositol symporter (periplasm), encoded by WP_091566419.1.
- H+ [periplasm] + Inosine [periplasm] <=> H+ [cytosol] + Inosine [cytosol]. Inosine transport in via proton symport (periplasm), no gene assigned.
- ATP [cytosol] + H2O [cytosol] + 1,2-didodecanoyl-sn-glycerol 3-phosphate [cytosol] => ADP [cytosol] + H+ [cytosol] + Phosphate [cytosol] + 1,2-didodecanoyl-sn-glycerol 3-phosphate [periplasm]. Phosphatidate transport via ABC system (n-C12:0, periplasm), encoded by WP_091566292.1 or WP_091567411.1 or WP_091573019.1.
- ATP [cytosol] + H2O [cytosol] + 1,2-ditetradecanoyl-sn-glycerol 3-phosphate [cytosol] => ADP [cytosol] + H+ [cytosol] + Phosphate [cytosol] + 1,2-ditetradecanoyl-sn-glycerol 3-phosphate [periplasm]. Phosphatidate transport via ABC system (n-C14:0, periplasm), encoded by WP_091566292.1 or WP_091567411.1 or WP_091573019.1.
- ATP [cytosol] + H2O [cytosol] + 1,2-dihexadecanoyl-sn-glycerol 3-phosphate [cytosol] => ADP [cytosol] + H+ [cytosol] + Phosphate [cytosol] + 1,2-dihexadecanoyl-sn-glycerol 3-phosphate [periplasm]. Phosphatidate transport via ABC system (n-C16:0, periplasm), encoded by WP_091566292.1 or WP_091567411.1 or WP_091573019.1.
- ATP [cytosol] + H2O [cytosol] + 1,2-dihexadec-9-enoyl-sn-glycerol 3-phosphate [cytosol] => ADP [cytosol] + H+ [cytosol] + Phosphate [cytosol] + 1,2-dihexadec-9-enoyl-sn-glycerol 3-phosphate [periplasm]. Phosphatidate transport via ABC system (n-C16:1, periplasm), encoded by WP_091566292.1 or WP_091567411.1 or WP_091573019.1.
- ATP [cytosol] + H2O [cytosol] + 1,2-dioctadec-11-enoyl-sn-glycerol 3-phosphate [cytosol] => ADP [cytosol] + H+ [cytosol] + Phosphate [cytosol] + 1,2-dioctadec-11-enoyl-sn-glycerol 3-phosphate [periplasm]. Phosphatidate transport via ABC system (n-C18:1, periplasm), encoded by WP_091566292.1 or WP_091567411.1 or WP_091573019.1.
- Sodium [periplasm] + Phenylacetic acid [periplasm] <=> Sodium [cytosol] + Phenylacetic acid [cytosol]. Phenylacetic acid transport via sodium symport MSF, no gene assigned.
- ATP [cytosol] + H2O [cytosol] + Phosphatidylethanolamine (didodecanoyl, n-C12:0) [cytosol] => ADP [cytosol] + H+ [cytosol] + Phosphate [cytosol] + Phosphatidylethanolamine (didodecanoyl, n-C12:0) [periplasm]. Phosphatidylethanolamine transport via ABC system (n-C12:0, periplasm), encoded by WP_091566292.1 or WP_091567411.1 or WP_091573019.1.
- ATP [cytosol] + H2O [cytosol] + Phosphatidylethanolamine (ditetradecanoyl, n-C14:0) [cytosol] => ADP [cytosol] + H+ [cytosol] + Phosphate [cytosol] + Phosphatidylethanolamine (ditetradecanoyl, n-C14:0) [periplasm]. Phosphatidylethanolamine transport via ABC system (n-C14:0, periplasm), encoded by WP_091566292.1 or WP_091567411.1 or WP_091573019.1.
- ATP [cytosol] + H2O [cytosol] + Phosphatidylethanolamine (ditetradec-7-enoyl, n-C14:1) [cytosol] => ADP [cytosol] + H+ [cytosol] + Phosphate [cytosol] + Phosphatidylethanolamine (ditetradec-7-enoyl, n-C14:1) [periplasm]. Phosphatidylethanolamine transport via ABC system (n-C14:1, periplasm), encoded by WP_091566292.1 or WP_091567411.1 or WP_091573019.1.
- ATP [cytosol] + H2O [cytosol] + Phosphatidylethanolamine (dihexadecanoyl, n-C16:0) [cytosol] => ADP [cytosol] + H+ [cytosol] + Phosphate [cytosol] + Phosphatidylethanolamine (dihexadecanoyl, n-C16:0) [periplasm]. Phosphatidylethanolamine transport via ABC system (n-C16:0, periplasm), encoded by WP_091566292.1 or WP_091567411.1 or WP_091573019.1.
- ATP [cytosol] + H2O [cytosol] + Phosphatidylethanolamine (dihexadec-9enoyl, n-C16:1) [cytosol] => ADP [cytosol] + H+ [cytosol] + Phosphate [cytosol] + Phosphatidylethanolamine (dihexadec-9enoyl, n-C16:1) [periplasm]. Phosphatidylethanolamine transport via ABC system (n-C16:1, periplasm), encoded by WP_091566292.1 or WP_091567411.1 or WP_091573019.1.
- ATP [cytosol] + H2O [cytosol] + Phosphatidylethanolamine (dioctadecanoyl, n-C18:0) [cytosol] => ADP [cytosol] + H+ [cytosol] + Phosphate [cytosol] + Phosphatidylethanolamine (dioctadecanoyl, n-C18:0) [periplasm]. Phosphatidylethanolamine transport via ABC system (n-C18:0, periplasm), encoded by WP_091566292.1 or WP_091567411.1 or WP_091573019.1.
- ATP [cytosol] + H2O [cytosol] + Phosphatidylethanolamine (dioctadec-11-enoyl, n-C18:1) [cytosol] => ADP [cytosol] + H+ [cytosol] + Phosphate [cytosol] + Phosphatidylethanolamine (dioctadec-11-enoyl, n-C18:1) [periplasm]. Phosphatidylethanolamine transport via ABC system (n-C18:1, periplasm), encoded by WP_091566292.1 or WP_091567411.1 or WP_091573019.1.
- ATP [cytosol] + H2O [cytosol] + Phosphatidylglycerol (ditetradec-7-enoyl, n-C14:1) [cytosol] => ADP [cytosol] + H+ [cytosol] + Phosphate [cytosol] + Phosphatidylglycerol (ditetradec-7-enoyl, n-C14:1) [periplasm]. Phosphatidylglycerol transport via ABC system (n-C14:1, periplasm), encoded by WP_091566292.1 or WP_091567411.1 or WP_091573019.1.
- ATP [cytosol] + H2O [cytosol] + Phosphatidylglycerol (dihexadecanoyl, n-C16:0) [cytosol] => ADP [cytosol] + H+ [cytosol] + Phosphate [cytosol] + Phosphatidylglycerol (dihexadecanoyl, n-C16:0) [periplasm]. Phosphatidylglycerol transport via ABC system (n-C16:0, periplasm), encoded by WP_091566292.1 or WP_091567411.1 or WP_091573019.1.
- ATP [cytosol] + H2O [cytosol] + Phosphatidylglycerol (dihexadec-9-enoyl, n-C16:1) [cytosol] => ADP [cytosol] + H+ [cytosol] + Phosphate [cytosol] + Phosphatidylglycerol (dihexadec-9-enoyl, n-C16:1) [periplasm]. Phosphatidylglycerol transport via ABC system (n-C16:1, periplasm), encoded by WP_091566292.1 or WP_091567411.1 or WP_091573019.1.
- ATP [cytosol] + H2O [cytosol] + Phosphatidylglycerol (dioctadec-11-enoyl, n-C18:1) [cytosol] => ADP [cytosol] + H+ [cytosol] + Phosphate [cytosol] + Phosphatidylglycerol (dioctadec-11-enoyl, n-C18:1) [periplasm]. Phosphatidylglycerol transport via ABC system (n-C18:1, periplasm), encoded by WP_091566292.1 or WP_091567411.1 or WP_091573019.1.
- ATP [cytosol] + H2O [cytosol] + Phosphatidylglycerophosphate (dihexadecanoyl, n-C16:0) [cytosol] => ADP [cytosol] + H+ [cytosol] + Phosphate [cytosol] + Phosphatidylglycerophosphate (dihexadecanoyl, n-C16:0) [periplasm]. Phosphatidylglycerophosphate transport via ABC system (n-C16:0, periplasm), encoded by WP_091566292.1 or WP_091567411.1 or WP_091573019.1.
- ATP [cytosol] + H2O [cytosol] + Phosphatidylglycerophosphate (dihexadec-9-enoyl, n-C16:1) [cytosol] => ADP [cytosol] + H+ [cytosol] + Phosphate [cytosol] + Phosphatidylglycerophosphate (dihexadec-9-enoyl, n-C16:1) [periplasm]. Phosphatidylglycerophosphate transport via ABC system (n-C16:1, periplasm), encoded by WP_091566292.1 or WP_091567411.1 or WP_091573019.1.
- ATP [cytosol] + H2O [cytosol] + Phosphatidylglycerophosphate (dioctadecanoyl, n-C18:0) [cytosol] => ADP [cytosol] + H+ [cytosol] + Phosphate [cytosol] + Phosphatidylglycerophosphate (dioctadecanoyl, n-C18:0) [periplasm]. Phosphatidylglycerophosphate transport via ABC system (n-C18:0, periplasm), encoded by WP_091566292.1 or WP_091567411.1 or WP_091573019.1.
- Sodium [periplasm] + (R)-Pantothenate [periplasm] => Sodium [cytosol] + (R)-Pantothenate [cytosol]. Pantothenate sodium symporter (periplasm), encoded by WP_091565660.1.
- H+ [periplasm] + Propionate (n-C3:0) [periplasm] => H+ [cytosol] + Propionate (n-C3:0) [cytosol]. H+/Propionate symporter (periplasm), encoded by WP_091567359.1 or WP_091570329.1.
- Sodium [periplasm] + Propionate (n-C3:0) [periplasm] => Sodium [cytosol] + Propionate (n-C3:0) [cytosol]. Na+/Propionate symporter (periplasm), encoded by WP_091567359.1 or WP_091570329.1.
- ATP [cytosol] + H2O [cytosol] + L-Prolinylglycine [periplasm] => ADP [cytosol] + H+ [cytosol] + Phosphate [cytosol] + L-Prolinylglycine [cytosol]. L-Prolinylglycine (Pro-Gly) transport via ABC system (periplasm), encoded by (WP_091566431.1 and WP_091567860.1 and WP_091567866.1 and WP_091567868.1 and WP_091568255.1) or (WP_091567860.1 and WP_091567863.1 and WP_091567866.1 and WP_091567868.1 and WP_091568255.1).
- H+ [periplasm] + L-Proline [periplasm] <=> H+ [cytosol] + L-Proline [cytosol]. L-proline reversible transport via proton symport (periplasm), encoded by WP_091566333.1 or WP_091572430.1.
- H+ [periplasm] + Pyruvate [periplasm] <=> H+ [cytosol] + Pyruvate [cytosol]. Pyruvate reversible transport via proton symport (periplasm), encoded by WP_091567359.1 or WP_091570329.1.
- Sodium [periplasm] + Pyruvate [periplasm] => Sodium [cytosol] + Pyruvate [cytosol]. Pyruvate transport via sodium symport, encoded by WP_091567359.1 or WP_091570329.1.
- H+ [periplasm] + Shikimate [periplasm] => H+ [cytosol] + Shikimate [cytosol]. Shikimate transport in via proton symport (periplasm), encoded by WP_091567173.1.
- Spermidine [cytosol] + H+ [periplasm] => H+ [cytosol] + Spermidine [periplasm]. Spermidine transport out via proton antiport (periplasm), encoded by WP_091567492.1.
- H+ [periplasm] + Thymidine [periplasm] <=> H+ [cytosol] + Thymidine [cytosol]. Thymidine transport in via proton symport (periplasm), no gene assigned.
- H+ [periplasm] + L-Tyrosine [periplasm] <=> H+ [cytosol] + L-Tyrosine [cytosol]. L-tyrosine reversible transport via proton symport (periplasm), encoded by WP_091567191.1.
- Urea [periplasm] <=> Urea [cytosol]. Urea transport via facilitate diffusion (periplasm), encoded by WP_091565705.1.
- H+ [periplasm] + Uridine [periplasm] <=> H+ [cytosol] + Uridine [cytosol]. Uridine transport in via proton symport (periplasm), no gene assigned.
- H+ [periplasm] + Xanthosine [periplasm] <=> H+ [cytosol] + Xanthosine [cytosol]. Xanthosine transport via proton symport (periplasm), no gene assigned.
- H+ [periplasm] + D-Xylose [periplasm] => H+ [cytosol] + D-Xylose [cytosol]. D-xylose transport in via proton symport (periplasm), encoded by WP_091565743.1.
- H+ [periplasm] + Arsenate [periplasm] <=> Arsenate [cytosol] + H+ [cytosol]. Arsenate reversible transport via symport (periplasm), encoded by WP_091567469.1.
- Arsenate [cytosol] + Sodium [periplasm] => Sodium [cytosol] + Arsenate [periplasm]. Arsenate transporter via sodium antiport (periplasm), no gene assigned.
- ATP [cytosol] + L-Cysteine [cytosol] + H2O [cytosol] => ADP [cytosol] + H+ [cytosol] + Phosphate [cytosol] + L-Cysteine [periplasm]. L-cysteine export via ABC system (cytoplasm to periplasm) (EC 3.6.3.21), encoded by WP_091571707.1 and WP_091571777.1.
- ATP [cytosol] + H2O [cytosol] + L-Cysteine [periplasm] => ADP [cytosol] + L-Cysteine [cytosol] + H+ [cytosol] + Phosphate [cytosol]. L-cysteine uptake via ABC system (periplasm) (EC 3.6.3.21), no gene assigned.
- L-Cysteine [cytosol] => L-Cysteine [periplasm]. L-cysteine export via facilitated transport, encoded by WP_091569783.1.
- ATP [cytosol] + Reduced glutathione [cytosol] + H2O [cytosol] => ADP [cytosol] + H+ [cytosol] + Phosphate [cytosol] + Reduced glutathione [periplasm]. Glutathione export via ABC system (cytoplasm to periplasm), encoded by WP_091573020.1 or (WP_091571707.1 and WP_091571777.1).
- ATP [cytosol] + H2O [cytosol] + Reduced glutathione [periplasm] => ADP [cytosol] + Reduced glutathione [cytosol] + H+ [cytosol] + Phosphate [cytosol]. Reduced glutathione via ABC system (periplasm), no gene assigned.
- ATP [cytosol] + H2O [cytosol] + L-Lysine [periplasm] => ADP [cytosol] + H+ [cytosol] + L-Lysine [cytosol] + Phosphate [cytosol]. L-lysine transport via ABC system (periplasm) (EC 3.6.3.21), encoded by WP_091570184.1 and WP_091570186.1.
- L-Lysine [cytosol] + H+ [periplasm] => H+ [cytosol] + L-Lysine [periplasm]. L-lysine transport out via proton antiport (cytoplasm to periplasm), no gene assigned.
- H+ [periplasm] + L-Lysine [periplasm] => H+ [cytosol] + L-Lysine [cytosol]. L-lysine transport in via proton symport (periplasm), encoded by WP_091566889.1.
- L-Threonine [cytosol] + H+ [periplasm] => H+ [cytosol] + L-Threonine [periplasm]. L-threonine efflux transport via proton antiport (periplasm), encoded by WP_091566036.1.
- H+ [periplasm] + L-Threonine [periplasm] <=> H+ [cytosol] + L-Threonine [cytosol]. L-threonine reversible transport via proton symport (periplasm), no gene assigned.

Subsystem: Transport, Inner Membrane